Folate biosynthesis in Syntrophus aciditrophicus SB

Genome GCF_000013405.1 (Thermodesulfobacteriota); 5 of 9 orthologous groups present.

- FolE2, GTP cyclohydrolase II (COG1469; EC 3.5.4.16): SYN_RS09155 (WP_011417817.1, 255 aa)
- NIF3, GTP cyclohydrolase II (COG0327; EC 3.5.4.16): SYN_RS08600 (WP_011417702.1, 252 aa)
- FolK, 7,8-dihydro-6-hydroxymethylpterin-pyrophosphokinase (COG0801; EC 2.7.6.3): SYN_RS06820 (WP_041584833.1, 169 aa)
- FolP, Dihydropteroate synthase (COG0294; EC 2.5.1.15): SYN_RS07265 (WP_011417429.1, 415 aa)
- FolC, Folylpolyglutamate synthase/Dihydrofolate synthase (COG0285; EC 6.3.2.12;EC 6.3.2.17): SYN_RS01615 (WP_041584594.1, 436 aa)
Not found in this genome: FolE (COG0302), PhoA (COG1785), FolB (COG1539), FolA (COG0262)
